L-arginine biosynthesis in Kordia periserrulae

Class: Amino-acid biosynthesis. Proteins placed by automatic annotation (unreviewed entries).

Sub-pathway: carbamoyl phosphate from bicarbonate
Step 1 of 1: carbamoyl-phosphate synthase (glutamine-hydrolyzing) (EC 6.3.5.5). Genes: carA (C8N46_105156, A0A2T6BY57)
  hydrogencarbonate + L-glutamine + 2 ATP + H2O = carbamoyl phosphate + L-glutamate + 2 ADP + phosphate + 2 H(+) [RHEA:18633]
  L-glutamine + H2O = L-glutamate + NH4(+) [RHEA:15889]
